A KEGG organism pathway
Organism: Corynebacterium xerosis (Prokaryotes > Bacteria > Actinomycetota > Corynebacterium)
Projected from a reference pathway through KEGG orthologs, so not all of it need apply to this organism.

[Reactions]
- 1-Acyl-sn-glycerol 3-phosphate => Phosphatidate. Phosphatidate + CoA <=> 1-Acyl-sn-glycerol 3-phosphate + Acyl-CoA (R02241, EC 2.3.1.51). Catalysed by 1-acyl-sn-glycerol-3-phosphate acyltransferase: FOB82_00835.
- 1,2-Diacyl-sn-glycerol => Triacylglycerol. Triacylglycerol + CoA <=> 1,2-Diacyl-sn-glycerol + Acyl-CoA (R02251, EC 2.3.1.20). Catalysed by diacylglycerol O-acyltransferase / trehalose O-mycolyltransferase / mycolyltransferase Ag85: FOB82_04900.
- sn-Glycerol 3-phosphate => Glycerol. sn-Glycerol 3-phosphate + H2O <=> Glycerol + Orthophosphate (R00841, EC 3.1.3.21). Catalysed by glycerol-1-phosphatase: FOB82_12920.
- Glycerol => sn-Glycerol 3-phosphate. ATP + Glycerol <=> ADP + sn-Glycerol 3-phosphate (R00847, EC 2.7.1.30). Catalysed by glycerol kinase: glpK (FOB82_02865).
- 1,2-Diacyl-sn-glycerol => Phosphatidate. ATP + 1,2-Diacyl-sn-glycerol <=> ADP + Phosphatidate (R02240, EC 2.7.1.107). Catalysed by diacylglycerol kinase (ATP): FOB82_01515.
- 1,2-Diacyl-sn-glycerol => 1,2-Diacyl-3-alpha-D-glucosyl-sn-glycerol. UDP-glucose + 1,2-Diacyl-sn-glycerol <=> UDP + 1,2-Diacyl-3-alpha-D-glucosyl-sn-glycerol (R10850, EC 2.4.1.337). Catalysed by 1,2-diacylglycerol 3-alpha-glucosyltransferase: FOB82_01020.
- Glycerol <=> Glycerone. Glycerol + NAD+ <=> Glycerone + NADH + H+ (R01034, EC 1.1.1.6). Catalysed by glycerol dehydrogenase: FOB82_04090.
- D-Glycerate => 2-Phospho-D-glycerate. D-Glycerate + ATP <=> 2-Phospho-D-glycerate + ADP (R08572, EC 2.7.1.165). Catalysed by glycerate 2-kinase: FOB82_00255, FOB82_02265.

[Compounds on the reference map, across all species]
UDP-glucose; Acyl-CoA; sn-Glycerol 3-phosphate; D-Glucose 1-phosphate; Glycerone phosphate; Glycerol; Fatty acid; Acyl-[acyl-carrier protein]; Glycerone; 3-Phospho-D-glycerate; D-Glycerate; Phosphatidate; Triacylglycerol; D-Glyceraldehyde; 2-Phospho-D-glycerate; 1,2-Diacyl-sn-glycerol; 1-Acyl-sn-glycerol 3-phosphate; 3-Hydroxypropanal; 1-Acylglycerol; Acyl phosphate; Propane-1,3-diol; 1,2-Diacyl-3-beta-D-galactosyl-sn-glycerol; 3-D-Glucosyl-1,2-diacylglycerol; 2-Acyl-3-O-(beta-D-galactosyl)-sn-glycerol; 1,2-Diacyl-3-[3-(alpha-D-N-acetylneuraminyl)-beta-D-galactosyl]-sn-glycerol; 3-beta-D-Galactosyl-sn-glycerol; Digalactosyl-diacylglycerol; Acyl1-monogalactosyl-diacylglycerol; Diglucosyldiacylglycerol; Glycerophosphoglycoglycerolipid; Lipoteichoic acid; 1,2-Diacyl-3-alpha-D-glucosyl-sn-glycerol; alpha-Kojibiosyldiacylglycerol; UDP-6-sulfoquinovose; Sulfoquinovosyldiacylglycerol; Glycerophosphoglycoglycerolipid; Lipoteichoic acid; 1,2-Diacyl-3-O-[beta-D-galactosyl-(1->6)-beta-D-galactosyl]-sn-glycerol

Name of this pathway: Glycerolipid metabolism - Corynebacterium xerosis
KEGG pathway cxe00561
Class: Metabolism > Lipid metabolism

[Related pathways]
- Glycolysis / Gluconeogenesis; Fatty acid degradation; Glycerophospholipid metabolism
